xylan biosynthesis

Organism: Arabidopsis thaliana Ler
Source: LerCyc enzyme list, placed on PMN pathways by enzyme name (computationally predicted pathway/genome database)

Identifier: PWY-5800
Pathway class: Secondary Cell Wall
Linked pathways: UDP-α-D-xylose -> UDP-α-D-xylose biosynthesis
Evidence in the reference record: experimental
References: PMID 17944810

Summary (from the reference record of this pathway):
Xylans are a major group of hemicellulose present in the plant cell wall especially in the secondary cell wall and considered to be the second most abundant biopolymer in the plant kingdom. They consist of an β-(1- 4) linked D-xylosyl back bone partially substituted on C2 or C3 position with α- linked L-arabinose or acetyl esters or 4-O-methyl D-glucuronate or D-glucuronate. The ratio and type of substitution vary from plant to plant and even between cell types with in the same plant. While the primary cell walls of dicot plants have α-D-glucuronate (GlcA) and/or 4-O-methyl-α-D-glucuronate (4-O-Me-GlcA) residues as at O-2 of one out of every 6 to 12 xylosyl residue, the xylans in primary walls of grasses have abundant α-L-arabinofuranosyl side chains attached through (1-3) and (1-2) linkages and have only a small amount of glucuronosyl side chains[PMID 11469588].

Steps:
1. UDP-α-D-xylose + a (1→4)-β-D-xylan => UDP + a (1→4)-β-D-xylan (EC 2.4.2.24; RXN-9104)
   enzyme: alpha-xylosyltransferase, encoded by GENE-AXX17_AT3G02370, GENE-AXX17_AT1G01890, GENE-AXX17_AT1G32910, GENE-AXX17_AT1G27990, GENE-AXX17_AT4G42020, GENE-AXX17_AT2G33880, GENE-AXX17_AT5G16550, GENE-AXX17_AT5G67290, GENE-AXX17_AT2G29540, GENE-AXX17_AT4G43520
2. UDP-α-D-glucuronate + a (1→4)-β-D-xylan => a glucuronoxylan + UDP (EC 2.4.1; RXN-9094)
   no enzyme is linked to this step in the database
3. UDP-β-L-arabinopyranose + a (1→4)-β-D-xylan => an arabinoxylan + UDP (EC 2.4.2; RXN-9093)
   no enzyme is linked to this step in the database
   follows step 1

Genes (10): GENE-AXX17_AT3G02370, GENE-AXX17_AT1G01890, GENE-AXX17_AT1G32910, GENE-AXX17_AT1G27990, GENE-AXX17_AT4G42020, GENE-AXX17_AT2G33880, GENE-AXX17_AT5G16550, GENE-AXX17_AT5G67290, GENE-AXX17_AT2G29540, GENE-AXX17_AT4G43520
